5-phospho-alpha-D-ribose 1-diphosphate biosynthesis in Kribbella sindirgiensis

Class: Metabolic intermediate biosynthesis. Proteins placed by automatic annotation (unreviewed entries).

Sub-pathway: 5-phospho-alpha-D-ribose 1-diphosphate from D-ribose 5-phosphate (route I)
Step 1 of 1: ribose-phosphate diphosphokinase (EC 2.7.6.1). Genes: prs (E0H50_07335, A0A4V2M5G4)
  D-ribose 5-phosphate + ATP = 5-phospho-alpha-D-ribose 1-diphosphate + AMP + H(+) [RHEA:15609]
